Alpha-ribazole biosynthesis in Phocaeicola vulgatus CL09T03C04

Class: Nucleoside biosynthesis. Proteins placed by automatic annotation (unreviewed entries).

Sub-pathway: alpha-ribazole from 5,6-dimethylbenzimidazole
Step 1 of 2: nicotinate-nucleotide--dimethylbenzimidazole phosphoribosyltransferase (EC 2.4.2.21). Genes: HMPREF1058_03783 (I8ZDR0)
  5,6-dimethylbenzimidazole + nicotinate beta-D-ribonucleotide = alpha-ribazole 5'-phosphate + nicotinate + H(+) [RHEA:11196]
